Organism: Cenchrus purpureus
Source: MapMan bin assignment (PLAZA 5.0)

Genes assigned to this bin (2):
- GWHGAORA021647
- GWHGAORA062841

MapMan bin: RNA processing > organelle machinery > plastidial mRNA stabilisation > ribonucleoprotein (CP33b)
Identifier: 16.11.2.4
Parent bin: RNA processing > organelle machinery > plastidial mRNA stabilisation
